S-adenosylmethioninamine biosynthesis in Vanilla planifolia

Class: Amine and polyamine biosynthesis. Proteins placed by automatic annotation (unreviewed entries).

Sub-pathway: S-adenosylmethioninamine from S-adenosyl-L-methionine
Step 1 of 1: adenosylmethionine decarboxylase (EC 4.1.1.50). Genes: HPP92_018338 (A0A835QDB8), HPP92_013674 (A0A835QS55), HPP92_011803 (A0A835R3M0), HPP92_018538 (A0A835UMH8), HPP92_013656 (A0A835UY73)
  S-adenosyl-L-methionine + H(+) = S-adenosyl 3-(methylsulfanyl)propylamine + CO2 [RHEA:15981]

Not placed at a step:
Other members. Genes: HPP92_018542 (A0A835QFS9)
